Path2Models BMID000000142356: Biosynthesis of unsaturated fatty acids
Organism: Streptomyces hygroscopicus subsp. jinggangensis (strain 5008)
13 reactions and 28 genes.
The model assigns no subsystems; reactions are grouped by the KEGG pathway of their KEGG reaction, so a group may be only a fragment of its pathway. Arrows are two-way because the pipeline did not curate directions.

reaction | equation | compartment | EC | gene rule | PMID
Acyl-[acyl-carrier-protein],hydrogen-donor:oxygen oxidoreductase | Oleoyl-[acyl-carrier protein] + 2 H2O + an oxidized electron acceptor <=> Octadecanoyl-[acyl-carrier protein] + AH2 + dioxygen | intracellular | 1.14.19.2 | SHJG_7615 or SHJG_4600 | -
R07765 | H(+) + NADH(2-) + (2E)-Octadecenoyl-[acp] <=> Octadecanoyl-[acyl-carrier protein] + NAD(+) | intracellular | 1.3.1.93 | SHJG_3265 | -
steroyl-CoA,hydrogen-donor:oxygen oxidoreductase | 2 H(+) + 2 ferrocytochrome b5 + stearoyl-CoA(4-) + dioxygen <=> 2 ferricytochrome b5 + 2 H2O + oleoyl-CoA(4-) | intracellular | 1.14.19.1 | SHJG_4600 or SHJG_7615 | -
Oleoyl-CoA hydrolase | H2O + oleoyl-CoA(4-) <=> H(+) + CoA + oleate | intracellular | 3.1.2.-, 3.1.2.2, 3.1.2.20 | SHJG_2598 or SHJG_4274 | -
R07762 | CO(2) + 3-Oxostearoyl-[acp] + holo-[acyl-carrier protein] <=> carboxyacetyl-[acyl-carrier protein] + palmitoyl-[acyl-carrier protein] | intracellular | 2.3.1.179, 2.3.1.199, 2.3.1.41 | SHJG_0306 or SHJG_1711 or SHJG_3879 or SHJG_5936 | -
R07763 | H(+) + 3-Oxostearoyl-[acp] + NADPH <=> 3-Hydroxyoctadecanoyl-[acp] + NADP(+) | intracellular | 1.1.1.100 | SHJG_0551 or SHJG_1765 or SHJG_2710 or SHJG_2759 or SHJG_3266 or SHJG_3287 or SHJG_3549 or SHJG_3993 or SHJG_5938 | -
R07759 | H(+) + 3-oxooctadecanoyl-CoA(4-) + NADPH <=> 3-hydroxyoctadecanoyl-CoA(4-) + NADP(+) | intracellular | 1.1.1.-, 1.1.1.211, 1.1.1.330 | SHJG_0551 or SHJG_1765 or SHJG_2710 or SHJG_2759 or SHJG_3266 or SHJG_3287 or SHJG_3549 or SHJG_3993 or SHJG_5938 | -
R07950 | FAD + (6Z,9Z,12Z,15Z,18Z)-Tetracosapentaenoyl-CoA <=> FADH2 + (2E,6Z,9Z,12Z,15Z,18Z)-Tetracosahexa-2,6,9,12,15,18-enoyl-CoA | intracellular | 1.3.3.6 | SHJG_1655 | -
R07951 | H2O + (2E,6Z,9Z,12Z,15Z,18Z)-Tetracosahexa-2,6,9,12,15,18-enoyl-CoA <=> (6Z,9Z,12Z,15Z,18Z)-3-Hydroxytetracosapenta-6,9,12,15,18-enoyl-CoA | intracellular | 4.2.1.- | SHJG_7626 | -
Stearoyl-CoA hydrolase | H2O + stearoyl-CoA(4-) <=> H(+) + CoA + stearate | intracellular | 3.1.2.2, 3.1.2.20 | SHJG_2598 or SHJG_4274 | -
Palmitoyl-CoA hydrolase | H2O + palmitoyl-CoA <=> H(+) + palmitate + CoA | intracellular | 3.1.2.2, 3.1.2.22 | SHJG_2598 or SHJG_4274 or SHJG_1707 or SHJG_3138 or SHJG_3614 or SHJG_4051 or SHJG_4221 or SHJG_5679 or SHJG_7507 or SHJG_7694 | -
R07934 | FAD + (6Z,9Z,12Z,15Z,18Z,21Z)-Tetracosahexaenoyl-CoA <=> FADH2 + (2E,6Z,9Z,12Z,15Z,18Z,21Z)-Tetracosahepta-2,6,9,12,15,18,21-enoyl- CoA | intracellular | 1.3.3.6 | SHJG_1655 | -
R07935 | H2O + (2E,6Z,9Z,12Z,15Z,18Z,21Z)-Tetracosahepta-2,6,9,12,15,18,21-enoyl- CoA <=> (6Z,9Z,12Z,15Z,18Z,21Z)-3-Hydroxytetracosahexa-6,9,12,15,18,21- enoyl-CoA | intracellular | 4.2.1.-, 4.2.1.74 | SHJG_7626 | -

Genes: SHJG_7615, SHJG_4600, SHJG_3265, SHJG_0306, SHJG_1711, SHJG_3879, SHJG_5936, SHJG_0551, SHJG_1765, SHJG_2710, SHJG_2759, SHJG_3266, SHJG_3287, SHJG_3549, SHJG_3993, SHJG_5938, SHJG_7626, SHJG_1655, SHJG_2598, SHJG_4274, SHJG_1707, SHJG_3138, SHJG_3614, SHJG_4051, SHJG_4221, SHJG_5679, SHJG_7507, SHJG_7694